Organism: Setaria italica
Source: MapMan bin assignment (PLAZA 5.0)

Genes assigned to this bin (1):
- Seita.8G189700

MapMan bin: Vesicle trafficking > ER export trafficking > Coat protein II (COPII) coatomer machinery > coat protein recruiting > guanyl-nucleotide exchange factor (Sec12)
Identifier: 22.1.1.2.2
Parent bin: Vesicle trafficking > ER export trafficking > Coat protein II (COPII) coatomer machinery > coat protein recruiting
